Pyruvate metabolism in Capnocytophaga granulosa ATCC 51502
Subsystem of AGORA2 Capnocytophaga granulosa ATCC 51502, a genome-scale metabolic model of Capnocytophaga granulosa ATCC 51502, version 2.01. It holds 13 reactions and 12 genes.

reaction | equation | compartment | EC | gene rule | PMID
Acetyl-CoA:carbon-dioxide ligase (ADP-forming) | Acetyl-CoA + Carboxybiotin-carboxyl-carrier protein -> Holocarboxylase (biotin covalent bound to Lys residue of apoC) + Malonyl-CoA | cytosol | 6.4.1.2 | g.32240.CDS.375 and g.32240.CDS.1837 | -
2-Oxogluterate synthase | Carbon dioxide + Nicotinamide adenine dinucleotide - reduced + Succinyl-CoA -> 2-Oxoglutarate + Coenzyme A + Nicotinamide adenine dinucleotide | cytosol | 1.2.4.2, 1.8.1.4, 2.3.1.61 | 641143.3.peg.1117 or 641143.3.peg.461 or 641143.3.peg.62 | -
D-Lactate dehydrogenase irreversible | 2 Ferricytochrome c + D-lactate -> 2 Ferrocytochrome C + 2 proton + Pyruvate | cytosol | 1.1.2.4, 1.1.2.5 | g.32240.CDS.1649 | -
D-Lactate Dehydrogenase | D-lactate + Nicotinamide adenine dinucleotide <-> proton + Nicotinamide adenine dinucleotide - reduced + Pyruvate | cytosol | 1.1.1.28 | g.32240.CDS.1649 or g.32240.CDS.1649 | -
pyruvate oxidase | Water + Pyruvate + Ubiquinone-8 -> Acetate + Carbon dioxide + Ubiquinol-8 | cytosol | 1.2.2.2 | g.32240.CDS.585 | -
acetate kinase | Acetate + ATP <-> Acetyl phosphate + ADP | cytosol | 2.7.2.1 | g.32240.CDS.2023 | -
phosphotransacetylase | Acetyl-CoA + hydrogenphosphate <-> Acetyl phosphate + Coenzyme A | cytosol | 2.3.1.8 | g.32240.CDS.999 | -
S lactate acetaldehyde lyase formate forming | L-lactate -> Acetaldehyde + Formate | cytosol | - | g.32240.CDS.1891 | -
D-lactate dehydrogenase | D-lactate + Ubiquinone-8 -> Pyruvate + Ubiquinol-8 | cytosol | 1.1.2.4 | g.32240.CDS.1649 | -
L-Lactate dehydrogenase, irreversible | 2 Ferricytochrome c + L-lactate -> 2 Ferrocytochrome C + 2 proton + Pyruvate | cytosol | - | g.32240.CDS.874 | -
L-Lactate dehydrogenase (ubiquinone) | L-lactate + Ubiquinone-8 -> Pyruvate + Ubiquinol-8 | cytosol | 1.1.2.3 | g.32240.CDS.874 | -
L-Lactate dehydrogenase (menaquinone) | L-lactate + Menaquinone 8 -> Menaquinol 8 + Pyruvate | cytosol | 1.1.2.3 | g.32240.CDS.874 | -
Malic Enzyme (NADP) | L-malate + Nicotinamide adenine dinucleotide phosphate -> Carbon dioxide + Nicotinamide adenine dinucleotide phosphate - reduced + Pyruvate | cytosol | 1.1.1.40 | g.32240.CDS.2416 | -

Genes: g.32240.CDS.375, g.32240.CDS.1837, g.32240.CDS.2023, 641143.3.peg.1117, 641143.3.peg.461, 641143.3.peg.62, g.32240.CDS.1649, g.32240.CDS.1891, g.32240.CDS.874, g.32240.CDS.2416, g.32240.CDS.585, g.32240.CDS.999